Pathway: Viral life cycle - HIV-1 - Micrococcus porci
KEGG pathway mpor03250
Organism: Micrococcus porci (Prokaryotes > Bacteria > Actinomycetota > Micrococcus)
Derived from the reference map by orthology, which does not show that the pathway is active here.
Class: Genetic Information Processing > Information processing in viruses

[Genes]
KW076_01810: peptidylprolyl isomerase [K03767; EC 5.2.1.8]
